489.7 (emmamglass/ProbioticsAndWomensHealth): Nitrogen metabolism
Organism: Neisseria polysaccharea
8 reactions and 12 genes.
The model file names no subsystems; reactions are grouped by the subsystem or pathway that their identifiers have in BiGG, VMH, KEGG or MetaCyc, so a group may be only a fragment of its pathway.
Identifiers like fpla:A4U99_06700 are KEGG genes, often of other species, which seem to stand in for this genome's matching genes.

1. reduced ferredoxin:dinitrogen oxidoreductase (ATP-hydrolysing), EC 1.18.6.1
   16 H2O + 16 ATP + N2 + 8 Reducedferredoxin <=> 16 ADP + 16 Phosphate + 2 NH3 + 6 H+ + 8 Oxidizedferredoxin + H2  (cytosol)
   Genes: fpla:A4U99_06700 or seds:AAY24_16615

2. ATP:carbamate phosphotransferase, EC 2.7.2.2
   Carbamate + ATP <=> ADP + Carbamoylphosphate  (cytosol)
   Genes: nla:NLA_17990 or haxi:HAALTHF_04080n or nfv:FAH67_07815

3. Nitrile aminohydrolase, EC 3.5.5.1, 3.5.5.2, 3.5.5.5
   R-CN + 2 H2O <=> NH3 + Carboxylic acid  (cytosol)
   Genes: pse:NH8B_1273

4. ethylnitronate:oxygen 2-oxidoreductase (nitrite-forming), EC 1.13.12.16
   Ethylnitronate + O2 + H+ + FMNH2 <=> H2O + FMN + Acetaldehyde + Nitrite  (cytosol)
   Genes: nla:NLA_8740

5. ammonium-hydroxide:NADP+ oxidoreductase, EC 1.7.1.4
   Nitrite + 3 NADH + 4 H+ => NH4OH + H2O + 3 NAD  (cytosol)
   Genes: bma:BMAA1086 or aprs:BI364_15200

6. Nitrite Reductase (No-Forming), EC 1.7.2.1
   Cytochrome c2+ + H+ + Nitrite <=> Cytochrome c3+ + NO + H2O  (cytosol)
   Genes: ngk:NGK_1490 or nwe:SAMEA3174300_1210

7. ammonia:ferricytochrome-c oxidoreductase, EC 1.7.2.2
   2 H2O + NH3 + 6 Cytochrome c3+ <=> 7 H+ + Nitrite + 6 Cytochrome c2+  (cytosol)
   Genes: aap:NT05HA_0041

8. Nitric-Oxide:Oxidized Azurin Oxidoreductase, EC 1.7.2.1
   Oxidized azurin + H2O + NO <=> Reduced azurin + H+ + Nitrite  (cytosol)
   Genes: ngk:NGK_1490 or nwe:SAMEA3174300_1210